Lipopolysaccharide biosynthesis in Hymenobacter psychrophilus

Class: Bacterial outer membrane biogenesis. Proteins placed by automatic annotation (unreviewed entries).

Member: 3-deoxy-8-phosphooctulonate synthase (EC 2.5.1.55). Genes: SAMN04488069_104272 (A0A1H3G0U7)
  D-arabinose 5-phosphate + phosphoenolpyruvate + H2O = 3-deoxy-alpha-D-manno-2-octulosonate-8-phosphate + phosphate [RHEA:14053]
